Organism: Pisum sativum
Source: MapMan bin assignment (PLAZA 5.0)

Genes assigned to this bin (1):
- Psat7g236640

MapMan bin: Protein homeostasis > ubiquitin-proteasome system > ubiquitin-fold protein conjugation > Cullin-based ubiquitylation complexes > CUL3-BTB E3 ubiquitin ligase complexes > BTB/POZ substrate adaptor activities > substrate adaptor (DOT3)
Identifier: 19.2.2.8.2.2.10
Parent bin: Protein homeostasis > ubiquitin-proteasome system > ubiquitin-fold protein conjugation > Cullin-based ubiquitylation complexes > CUL3-BTB E3 ubiquitin ligase complexes > BTB/POZ substrate adaptor activities
